Dioxin degradation - Staphylococcus lugdunensis HKU09-01
KEGG pathway slg00621
Organism: Staphylococcus lugdunensis HKU09-01 (Prokaryotes > Bacteria > Bacilli > Staphylococcus)
Projected from a reference pathway through KEGG orthologs, so not all of it need apply to this organism.
Class: Metabolism > Xenobiotics biodegradation and metabolism

Dioxins and dioxin-like compounds, including PCDDs, PCDFs and PCBs, are persistent organic pollutants (POPs) that are resistant to environmental degradation. However, POPs can be degraded by certain microorganisms with acquisition of a novel set of enzymes, such as biphenyl degradation by Paraburkholderia xenovorans LB400 involving four novel enzymes encoded in operon-like structures. DDT, another POP, and carbazol are also known to be degraded in similar pathways.

Reactions
* 2-Hydroxy-2,4-pentadienoate => 4-Hydroxy-2-oxopentanoate. 2-Hydroxy-2,4-pentadienoate + H2O <=> 4-Hydroxy-2-oxopentanoate (R02601, EC 4.2.1.80). Catalysed by 2-keto-4-pentenoate hydratase: SLGD_02480.
* 2-Hydroxymuconate <=> gamma-Oxalocrotonate (R03966, EC 5.3.2.6). Catalysed by 4-oxalocrotonate tautomerase: SLGD_01537.
